Organism: Marchantia polymorpha
Source: MapMan bin assignment (MapMan store resource 538)

Genes assigned to this bin (3):
- mapoly0045s0024
- mapoly0063s0058
- mapoly0065s0059

MapMan bin: Chromatin organisation > DNA methylation > RNA-directed DNA methylation (RdDM) pathway > siRNA-integrating factor (AGO)
Identifier: 12.5.1.13
Parent bin: Chromatin organisation > DNA methylation > RNA-directed DNA methylation (RdDM) pathway
